Organism: Litoreibacter meonggei. Proteins placed by automatic annotation (unreviewed entries).

Sub-pathway: phosphatidylglycerol from CDP-diacylglycerol
Step 2 of 2: phosphatidylglycerophosphatase (EC 3.1.3.27). Genes: BCF46_2781 (A0A497VDW5)
  a 1,2-diacyl-sn-glycero-3-phospho-(1'-sn-glycero-3'-phosphate) + H2O = a 1,2-diacyl-sn-glycero-3-phospho-(1'-sn-glycerol) + phosphate [RHEA:33751]

Pathway: phosphatidylglycerol biosynthesis (phospholipid metabolism) in Litoreibacter meonggei.
